Glycosaminoglycan biosynthesis - keratan sulfate - Chlamydotis macqueenii (Macqueen's bustard)
KEGG pathway cmac00533
Organism: Chlamydotis macqueenii (Macqueen's bustard) (Eukaryotes > Animals > Birds > other Neoaves)
Derived from the reference map by orthology, which does not show that the pathway is active here.
Class: Metabolism > Glycan biosynthesis and metabolism

[Genes]
FUT8 (104483378): alpha-(1,6)-fucosyltransferase [K00717; EC 2.4.1.68]
B4GALT1 (104477194): LOW QUALITY PROTEIN: beta-1,4-galactosyltransferase 1 [K07966; EC 2.4.1.22, 2.4.1.90, 2.4.1.38, 2.4.1.-]
B4GALT2 (104479428): beta-1,4-galactosyltransferase 2 [K07967; EC 2.4.1.22, 2.4.1.90, 2.4.1.38, 2.4.1.-]
B4GALT3 (104485874): beta-1,4-galactosyltransferase 3 [K07968; EC 2.4.1.90, 2.4.1.38, 2.4.1.-]
B3GNT2 (104487694): UDP-GlcNAc:betaGal beta-1,3-N-acetylglucosaminyltransferase 2 [K00741; EC 2.4.1.149]
104485499: carbohydrate sulfotransferase 5-like [K09671; EC 2.8.2.-]
B4GALT4 (104485873): beta-1,4-galactosyltransferase 4 [K07969; EC 2.4.1.90, 2.4.1.275, 2.4.1.-]
B3GNT7 (104481927): UDP-GlcNAc:betaGal beta-1,3-N-acetylglucosaminyltransferase 7 [K09664; EC 2.4.1.-]
CHST1 (104484877): carbohydrate sulfotransferase 1 [K01022; EC 2.8.2.21]
ST3GAL3 (104483812): CMP-N-acetylneuraminate-beta-1,4-galactoside alpha-2,3-sialyltransferase [K00781; EC 2.4.3.6]
CHST4 (104474690): carbohydrate sulfotransferase 4 [K04746; EC 2.8.2.-]
ST3GAL1 (104474974): CMP-N-acetylneuraminate-beta-galactosamide- alpha-2,3-sialyltransferase 1 [K00780; EC 2.4.3.2, 2.4.3.4]
